One subsystem of 1977869.3 (emmamglass/ProbioticsAndWomensHealth), a genome-scale metabolic model of Vagococcus vulneris: 8 reactions and 10 genes.
The model file names no subsystems; reactions are grouped by the subsystem or pathway that their identifiers have in BiGG, VMH, KEGG or MetaCyc, so a group may be only a fragment of its pathway.
Identifiers like vpi:BW732_09025 are KEGG genes, often of other species, which seem to stand in for this genome's matching genes.

reaction | equation | compartment | EC | gene rule | PMID
2,5-dioxopentanoate:NADP+ 5-oxidoreductase | 2,5-Dioxopentanoate + H2O + NADP <-> NADPH + 2-Oxoglutarate + 2 H+ | cytosol | 1.2.1.26, 1.2.1.3 | vpi:BW732_09025 or vpi:BW732_11065 | -
Ribulose Phosphate 3 Epimerase | L-ribulose-5-phosphate <-> L-Xylulose 5-phosphate | cytosol | 5.-.-.-, 5.1.3.1, 5.1.3.22 | str:Sterm_4045 or egv:EGCR1_06735 | -
3-dehydro-L-gulonate-6-phosphate carboxy-lyase | 3-keto-L-gulonate-6-phosphate + H+ -> CO2 + L-Xylulose 5-phosphate | cytosol | 4.1.1.85 | egv:EGCR1_06740 | -
D-xylose:NADP+ 1-oxidoreductase | beta-D-Xylose + NADP <-> D-Xylonolactone + NADPH + H+ | cytosol | 1.1.1.179 | ppy:PPE_00921 or pste:PSTEL_25630 | -
D-xylose:NAD+ 1-oxidoreductase | NAD + beta-D-Xylose <-> NADH + H+ + D-Xylonolactone | cytosol | 1.1.1.121 | pste:PSTEL_25630 | -
L-ribulose-5-phosphate 4-epimerase | L-ribulose-5-phosphate <-> D-Xylulose5-phosphate | cytosol | 5.1.3.4 | ehr:EHR_13070 | -
GALU | UTP + Glucose-1-phosphate <-> PPi + UDP-glucose | cytosol | 2.7.7.9 | vpi:BW732_08865 | -
2,3-cis-polyol(DPN) dehydrogenase (C3-5) | Xylitol + NAD <-> D-Lyxulose + NADH + H+ | cytosol | 1.1.1.9 | eav:EH197_13550 | -

Genes: vpi:BW732_09025, vpi:BW732_11065, str:Sterm_4045, egv:EGCR1_06735, egv:EGCR1_06740, ppy:PPE_00921, pste:PSTEL_25630, ehr:EHR_13070, vpi:BW732_08865, eav:EH197_13550

Subsystem: Pentose and glucuronate interconversions